Organism: Kutzneria buriramensis. Proteins placed by automatic annotation (unreviewed entries).

Sub-pathway: N-formimidoyl-L-glutamate from L-histidine
Step 1 of 3: histidine ammonia-lyase (EC 4.3.1.3). Genes: BCF44_101901 (A0A3E0ICH2)
  L-histidine = trans-urocanate + NH4(+) [RHEA:21232]
Step 2 of 3: urocanate hydratase (EC 4.2.1.49). Genes: hutU (BCF44_101902, A0A3E0IBE7)
  4-imidazolone-5-propanoate = trans-urocanate + H2O [RHEA:13101]
Step 3 of 3: imidazolonepropionase (EC 3.5.2.7). Genes: hutI (BCF44_101905, A0A3E0IB63)
  4-imidazolone-5-propanoate + H2O = N-formimidoyl-L-glutamate [RHEA:23660]

Pathway: L-histidine degradation into L-glutamate (amino-acid degradation) in Kutzneria buriramensis.
